Organism: Gossypium hirsutum
Source: MapMan bin assignment (PLAZA 5.0)

Genes assigned to this bin (7):
Gohir.A08G073200, Gohir.A08G116700, Gohir.A11G117100, Gohir.A12G009000, Gohir.D08G082600, Gohir.D11G122200, Gohir.D12G008700

MapMan bin: Nutrient uptake > nitrogen assimilation > systemic nitrogen signalling > signalling polypeptide (CEPD)
Identifier: 25.1.1.3
Parent bin: Nutrient uptake > nitrogen assimilation > systemic nitrogen signalling
